Phvul.010G108800 targets
Phaseolus vulgaris, PlantRegMap

Method: promoter scan with the factor's binding motif, no further support

Genes with the motif in their promoter (806):
Phvul.004G162200, Phvul.011G022600, Phvul.011G037300, Phvul.002G116400, Phvul.009G060400, Phvul.010G125500, Phvul.003G169800, Phvul.001G125400, Phvul.002G068400, Phvul.006G222000, Phvul.L007400, Phvul.007G010000, Phvul.007G247600, Phvul.010G162700, Phvul.011G072100, Phvul.006G127100, Phvul.007G086800, Phvul.009G075500, Phvul.005G090100, Phvul.009G024300, Phvul.003G231200, Phvul.010G158400, Phvul.007G067300, Phvul.010G133500, Phvul.002G273700,
Phvul.002G023700, Phvul.009G165300, Phvul.008G288000, Phvul.010G129300, Phvul.001G133400, Phvul.002G056800, Phvul.009G140400, Phvul.007G043400, Phvul.006G153600, Phvul.011G110700, Phvul.009G069200, Phvul.003G273800, Phvul.001G188700, Phvul.003G006000, Phvul.011G163000, Phvul.007G098900, Phvul.004G126000, Phvul.004G100700, Phvul.007G118400, Phvul.002G066500, Phvul.006G045300, Phvul.011G065900, Phvul.003G126400, Phvul.004G084900, Phvul.008G180700,
Phvul.002G258200, Phvul.008G074500, Phvul.010G054800, Phvul.009G007600, Phvul.001G222300, Phvul.006G210000, Phvul.002G263800, Phvul.011G157500, Phvul.001G056800, Phvul.007G248100, Phvul.002G105700, Phvul.007G039500, Phvul.003G058900, Phvul.006G029800, Phvul.005G177300, Phvul.007G073400, Phvul.005G174500, Phvul.011G037200, Phvul.001G045300, Phvul.002G288700, Phvul.003G111500, Phvul.004G076600, Phvul.009G127300, Phvul.010G002100, Phvul.006G018400,
Phvul.001G087400, Phvul.003G239000, Phvul.002G256200, Phvul.003G021400, Phvul.003G189100, Phvul.009G180600, Phvul.010G078100, Phvul.009G218000, Phvul.007G210800, Phvul.009G041000, Phvul.009G114900, Phvul.005G168100, Phvul.006G006200, Phvul.002G093900, Phvul.008G039100, Phvul.002G088200, Phvul.009G134500, Phvul.001G105000, Phvul.005G184200, Phvul.009G155000, Phvul.002G210200, Phvul.002G260600, Phvul.003G273400, Phvul.002G324100, Phvul.003G063900,
Phvul.010G000600, Phvul.008G013400, Phvul.007G235900, Phvul.001G206100, Phvul.005G049100, Phvul.004G064700, Phvul.003G288200, Phvul.005G086700, Phvul.009G228700, Phvul.005G014600, Phvul.004G016700, Phvul.011G061300, Phvul.001G148400, Phvul.001G010700, Phvul.009G241200, Phvul.007G107100, Phvul.005G074700, Phvul.002G158700, Phvul.004G120500, Phvul.011G034400, Phvul.001G103300, Phvul.009G197500, Phvul.009G023100, Phvul.004G058400, Phvul.009G118900,
Phvul.006G143200, Phvul.010G092200, Phvul.001G072200, Phvul.002G027100, Phvul.002G037400, Phvul.002G316300, Phvul.007G174500, Phvul.003G250900, Phvul.007G221800, Phvul.002G317500, Phvul.001G219800, Phvul.002G328300, Phvul.006G025000, Phvul.006G147700, Phvul.011G106700, Phvul.011G083000, Phvul.007G166100, Phvul.005G109000, Phvul.008G173600, Phvul.011G182400, Phvul.002G063800, Phvul.011G134500, Phvul.007G146800, Phvul.004G089500, Phvul.008G271500,
Phvul.011G151600, Phvul.005G127500, Phvul.007G088400, Phvul.009G080800, Phvul.003G117100, Phvul.006G185600, Phvul.005G180700, Phvul.008G172800, Phvul.010G017700, Phvul.003G089700, Phvul.005G043600, Phvul.006G185500, Phvul.001G132600, Phvul.001G164900, Phvul.009G084200, Phvul.009G073400, Phvul.001G134300, Phvul.009G156400, Phvul.001G064000, Phvul.003G199500, Phvul.002G010700, Phvul.003G122600, Phvul.009G141300, Phvul.008G173000, Phvul.006G104600,
Phvul.001G096900, Phvul.011G106500, Phvul.011G057300, Phvul.010G081500, Phvul.009G229700, Phvul.009G184200, Phvul.002G001900, Phvul.003G037000, Phvul.008G147400, Phvul.011G011300, Phvul.002G038600, Phvul.010G159600, Phvul.005G084500, Phvul.011G147400, Phvul.011G080600, Phvul.008G015500, Phvul.008G016500, Phvul.007G022500, Phvul.001G177800, Phvul.006G221800, Phvul.002G131300, Phvul.003G051700, Phvul.007G007400, Phvul.008G176900, Phvul.010G033900,
Phvul.002G151300, Phvul.010G118000, Phvul.009G042000, Phvul.008G104300, Phvul.001G253300, Phvul.006G205400, Phvul.009G125100, Phvul.003G218700, Phvul.008G281800, Phvul.003G029900, Phvul.007G061500, Phvul.001G220500, Phvul.007G033300, Phvul.003G250800, Phvul.003G296900, Phvul.010G153100, Phvul.011G204200, Phvul.002G211800, Phvul.002G062700, Phvul.001G101200, Phvul.005G145000, Phvul.011G164000, Phvul.007G096700, Phvul.002G003900, Phvul.005G090900,
Phvul.006G102200, Phvul.001G081200, Phvul.001G175900, Phvul.006G096700, Phvul.003G094800, Phvul.007G080900, Phvul.007G146700, Phvul.005G013500, Phvul.002G122300, Phvul.005G163000, Phvul.009G116600, Phvul.010G162200, Phvul.003G040300, Phvul.008G130700, Phvul.008G119300, Phvul.006G095500, Phvul.001G180200, Phvul.010G006800, Phvul.002G316000, Phvul.003G066600, Phvul.009G202200, Phvul.011G143900, Phvul.002G006500, Phvul.005G085500, Phvul.011G062500,
Phvul.003G026500, Phvul.001G252800, Phvul.004G129900, Phvul.011G150300, Phvul.008G010300, Phvul.009G245200, Phvul.010G165800, Phvul.009G048900, Phvul.007G166200, Phvul.007G267300, Phvul.007G021500, Phvul.001G152900, Phvul.007G092600, Phvul.005G032600, Phvul.008G003900, Phvul.008G101800, Phvul.005G042600, Phvul.011G155800, Phvul.008G084000, Phvul.008G004300, Phvul.004G127000, Phvul.010G027600, Phvul.003G269600, Phvul.006G119800, Phvul.004G057300,
Phvul.002G281800, Phvul.002G073200, Phvul.006G189900, Phvul.008G121100, Phvul.006G159900, Phvul.003G278700, Phvul.002G144400, Phvul.005G111300, Phvul.001G212900, Phvul.003G016900, Phvul.010G059300, Phvul.009G104100, Phvul.003G017800, Phvul.006G173900, Phvul.004G143400, Phvul.008G168700, Phvul.002G169700, Phvul.009G219900, Phvul.009G178500, Phvul.009G136500, Phvul.001G115800, Phvul.006G012600, Phvul.010G142900, Phvul.005G146700, Phvul.003G267800,
Phvul.010G055100, Phvul.008G263700, Phvul.007G150500, Phvul.008G261400, Phvul.011G123300, Phvul.003G198300, Phvul.001G084200, Phvul.008G060200, Phvul.002G269000, Phvul.008G152600, Phvul.008G180600, Phvul.002G263200, Phvul.007G180800, Phvul.006G141700, Phvul.006G113900, Phvul.008G287100, Phvul.011G005800, Phvul.L004100, Phvul.001G041600, Phvul.009G118000, Phvul.003G181800, Phvul.005G108100, Phvul.008G201600, Phvul.001G026600, Phvul.001G230500,
Phvul.009G119300, Phvul.006G218700, Phvul.007G201400, Phvul.004G095600, Phvul.011G006100, Phvul.011G122600, Phvul.009G017500, Phvul.003G094000, Phvul.006G106100, Phvul.005G142500, Phvul.003G284100, Phvul.003G020800, Phvul.009G220400, Phvul.003G066500, Phvul.008G151300, Phvul.002G282100, Phvul.002G065500, Phvul.007G002600, Phvul.005G172000, Phvul.002G188800, Phvul.001G135200, Phvul.008G287000, Phvul.006G013700, Phvul.005G117500, Phvul.008G124600,
Phvul.006G142300, Phvul.009G154600, Phvul.001G104500, Phvul.008G146500, Phvul.005G013700, Phvul.003G145300, Phvul.003G189600, Phvul.010G060600, Phvul.009G121500, Phvul.010G071500, Phvul.009G169700, Phvul.007G188200, Phvul.009G084000, Phvul.002G057100, Phvul.006G221900, Phvul.006G179800, Phvul.002G074200, Phvul.005G178400, Phvul.008G150800, Phvul.008G043400, Phvul.005G075200, Phvul.010G036000, Phvul.011G194200, Phvul.008G040200, Phvul.003G092100,
Phvul.006G155400, Phvul.001G168900, Phvul.011G125300, Phvul.011G134900, Phvul.002G303400, Phvul.011G117400, Phvul.009G112800, Phvul.003G285700, Phvul.003G190300, Phvul.008G086000, Phvul.010G101700, Phvul.001G027700, Phvul.005G091300, Phvul.010G022200, Phvul.011G087100, Phvul.003G212100, Phvul.003G113800, Phvul.009G226700, Phvul.002G319500, Phvul.006G029700, Phvul.008G147100, Phvul.001G065100, Phvul.006G216700, Phvul.001G061800, Phvul.010G081300,
Phvul.007G200700, Phvul.009G123400, Phvul.002G278500, Phvul.006G034000, Phvul.011G096400, Phvul.002G042200, Phvul.009G033200, Phvul.003G195400, Phvul.002G174900, Phvul.001G210400, Phvul.001G031700, Phvul.006G017400, Phvul.008G014500, Phvul.010G026800, Phvul.008G273400, Phvul.007G059600, Phvul.005G178300, Phvul.009G242900, Phvul.009G126800, Phvul.001G131500, Phvul.010G164900, Phvul.001G079300, Phvul.007G084100, Phvul.003G048900, Phvul.011G037000,
Phvul.001G263900, Phvul.009G137200, Phvul.004G097800, Phvul.011G177800, Phvul.011G140200, Phvul.005G025200, Phvul.002G322200, Phvul.010G008800, Phvul.006G008800, Phvul.005G045600, Phvul.001G082000, Phvul.001G061600, Phvul.003G048600, Phvul.002G214900, Phvul.005G098300, Phvul.007G034800, Phvul.001G189500, Phvul.010G057100, Phvul.005G042500, Phvul.011G006800, Phvul.003G172400, Phvul.011G009000, Phvul.007G250800, Phvul.009G254000, Phvul.002G214400,
Phvul.005G068900, Phvul.010G101100, Phvul.002G144000, Phvul.005G020200, Phvul.004G152100, Phvul.002G278600, Phvul.007G082600, Phvul.004G160400, Phvul.008G025600, Phvul.005G181900, Phvul.009G215000, Phvul.009G004300, Phvul.007G246200, Phvul.006G062900, Phvul.009G173600, Phvul.003G265700, Phvul.009G128200, Phvul.001G148900, Phvul.005G150500, Phvul.004G062100, Phvul.007G226300, Phvul.006G190600, Phvul.007G057900, Phvul.002G226800, Phvul.007G120100,
Phvul.005G128100, Phvul.002G031400, Phvul.006G023700, Phvul.009G023200, Phvul.006G208500, Phvul.003G031900, Phvul.008G186400, Phvul.003G070600, Phvul.008G223900, Phvul.009G001400, Phvul.001G151200, Phvul.001G112700, Phvul.005G059400, Phvul.011G175200, Phvul.001G138000, Phvul.005G153600, Phvul.007G240300, Phvul.003G247600, Phvul.004G174900, Phvul.004G104900, Phvul.005G173000, Phvul.003G237600, Phvul.009G254700, Phvul.011G122200, Phvul.011G020700,
Phvul.003G213700, Phvul.008G218600, Phvul.007G234300, Phvul.001G225000, Phvul.004G095800, Phvul.001G249100, Phvul.009G225800, Phvul.009G159300, Phvul.008G114800, Phvul.011G115600, Phvul.009G229900, Phvul.008G265700, Phvul.003G292300, Phvul.005G082700, Phvul.009G163000, Phvul.001G061400, Phvul.002G333300, Phvul.011G014700, Phvul.001G180500, Phvul.001G128900, Phvul.003G180300, Phvul.003G184200, Phvul.006G220800, Phvul.001G103700, Phvul.006G063000,
Phvul.011G046600, Phvul.007G229700, Phvul.003G114100, Phvul.002G265700, Phvul.009G107100, Phvul.005G024300, Phvul.003G289300, Phvul.010G029200, Phvul.006G093500, Phvul.002G135500, Phvul.002G058100, Phvul.007G221200, Phvul.008G218300, Phvul.009G130200, Phvul.003G095200, Phvul.009G077000, Phvul.008G151100, Phvul.004G042300, Phvul.001G242600, Phvul.007G161100, Phvul.003G091800, Phvul.009G025200, Phvul.002G217500, Phvul.002G307000, Phvul.007G088100,
Phvul.008G196900, Phvul.002G306800, Phvul.002G101800, Phvul.007G188600, Phvul.007G230400, Phvul.004G154000, Phvul.002G101100, Phvul.008G151000, Phvul.001G191200, Phvul.008G136300, Phvul.006G150200, Phvul.006G076600, Phvul.001G149900, Phvul.003G252400, Phvul.010G161700, Phvul.001G176300, Phvul.003G216500, Phvul.001G235600, Phvul.006G019000, Phvul.006G198800, Phvul.009G101900, Phvul.005G178600, Phvul.002G169200, Phvul.008G121000, Phvul.001G093600,
Phvul.001G172800, Phvul.009G020200, Phvul.008G291800, Phvul.001G024700, Phvul.008G134800, Phvul.006G120200, Phvul.009G226200, Phvul.011G189300, Phvul.010G062700, Phvul.001G067100, Phvul.008G117800, Phvul.009G106300, Phvul.003G175400, Phvul.011G116900, Phvul.001G128500, Phvul.004G158000, Phvul.001G123600, Phvul.003G190800, Phvul.004G155900, Phvul.001G071900, Phvul.009G243600, Phvul.002G196600, Phvul.010G136600, Phvul.002G243500, Phvul.007G026400,
Phvul.005G155300, Phvul.003G061300, Phvul.008G076400, Phvul.011G014000, Phvul.003G238600, Phvul.008G172200, Phvul.011G185400, Phvul.009G218500, Phvul.008G047500, Phvul.007G024500, Phvul.002G150800, Phvul.001G187000, Phvul.003G099100, Phvul.009G148200, Phvul.002G191200, Phvul.001G250000, Phvul.011G135600, Phvul.008G265600, Phvul.009G022400, Phvul.008G163200, Phvul.003G065700, Phvul.009G245800, Phvul.007G205900, Phvul.006G181900, Phvul.002G124900,
Phvul.009G207500, Phvul.001G134400, Phvul.002G230100, Phvul.010G068800, Phvul.009G061300, Phvul.003G020300, Phvul.002G153100, Phvul.001G252000, Phvul.008G263900, Phvul.009G234400, Phvul.003G113400, Phvul.008G189900, Phvul.002G184000, Phvul.006G208800, Phvul.001G171800, Phvul.007G077300, Phvul.007G159000, Phvul.010G096300, Phvul.004G135900, Phvul.005G157400, Phvul.003G123000, Phvul.002G232500, Phvul.003G294500, Phvul.010G121300, Phvul.005G122800,
Phvul.008G052100, Phvul.010G025600, Phvul.002G293500, Phvul.011G035900, Phvul.007G191600, Phvul.005G158700, Phvul.001G067800, Phvul.006G168100, Phvul.002G173900, Phvul.004G041800, Phvul.002G285700, Phvul.002G277500, Phvul.001G261500, Phvul.009G106800, Phvul.005G098700, Phvul.001G090000, Phvul.001G242400, Phvul.005G134900, Phvul.009G198600, Phvul.008G267000, Phvul.004G089400, Phvul.004G124400, Phvul.002G331900, Phvul.010G031100, Phvul.011G144100,
Phvul.007G086000, Phvul.002G009200, Phvul.011G212400, Phvul.002G304700, Phvul.002G169800, Phvul.011G200400, Phvul.002G305900, Phvul.005G096300, Phvul.005G032100, Phvul.008G094800, Phvul.011G177700, Phvul.009G059700, Phvul.007G186000, Phvul.007G167800, Phvul.011G053800, Phvul.003G064200, Phvul.001G076800, Phvul.005G174600, Phvul.011G099300, Phvul.006G073700, Phvul.003G042300, Phvul.008G155600, Phvul.004G125500, Phvul.010G078500, Phvul.006G006400,
Phvul.008G048600, Phvul.005G032500, Phvul.007G171400, Phvul.010G109600, Phvul.002G196400, Phvul.005G097100, Phvul.006G033600, Phvul.005G083200, Phvul.006G133700, Phvul.008G054200, Phvul.003G110300, Phvul.L002500, Phvul.009G081100, Phvul.005G155500, Phvul.011G132300, Phvul.002G088700, Phvul.010G077000, Phvul.008G228000, Phvul.007G225200, Phvul.011G036500, Phvul.002G228300, Phvul.004G158200, Phvul.002G166200, Phvul.002G333600, Phvul.005G020100,
Phvul.006G149000, Phvul.003G172000, Phvul.001G188000, Phvul.011G117100, Phvul.006G184700, Phvul.003G168000, Phvul.001G039200, Phvul.003G179600, Phvul.011G065800, Phvul.001G012800, Phvul.004G102500, Phvul.002G278000, Phvul.003G038100, Phvul.008G018900, Phvul.001G162700, Phvul.004G158100, Phvul.009G193800, Phvul.006G049900, Phvul.011G146700, Phvul.007G138700, Phvul.003G192100, Phvul.003G105300, Phvul.002G019000, Phvul.004G089200, Phvul.002G010900,
Phvul.003G130000, Phvul.009G146800, Phvul.008G166000, Phvul.006G201300, Phvul.009G041600, Phvul.010G005600, Phvul.001G054400, Phvul.008G151400, Phvul.001G089100, Phvul.007G052000, Phvul.007G099400, Phvul.005G127100, Phvul.009G016700, Phvul.009G077800, Phvul.007G178700, Phvul.001G195000, Phvul.007G127500, Phvul.003G167900, Phvul.003G108000, Phvul.006G204400, Phvul.004G156900, Phvul.009G063100, Phvul.005G115000, Phvul.001G172300, Phvul.011G169500,
Phvul.001G209600, Phvul.003G028200, Phvul.006G003500, Phvul.008G178600, Phvul.003G183700, Phvul.003G147200, Phvul.010G101900, Phvul.006G218100, Phvul.004G070900, Phvul.008G181200, Phvul.008G058400, Phvul.002G280900, Phvul.011G010400, Phvul.005G135400, Phvul.005G067500, Phvul.009G110200, Phvul.006G086600, Phvul.010G018600, Phvul.003G197300, Phvul.004G091100, Phvul.007G124100, Phvul.003G130900, Phvul.011G111300, Phvul.009G023400, Phvul.005G149500,
Phvul.003G085000, Phvul.008G274300, Phvul.004G158300, Phvul.002G163900, Phvul.002G023600, Phvul.007G018700
